Organism: Petunia axillaris
Source: MapMan bin assignment (PLAZA 5.0)

Genes assigned to this bin (1):
- Peaxi162Scf00515g00225

MapMan bin: RNA biosynthesis > RNA polymerase III-dependent transcription > TFIIIf transcription factor heterodimer > small subunit
Identifier: 15.4.6.1
Parent bin: RNA biosynthesis > RNA polymerase III-dependent transcription > TFIIIf transcription factor heterodimer
